hypoglycin biosynthesis

Organism: Zea mays NC358
Source: MaizeGDB_E2P2_NC358 E2P2 pathway table (computationally predicted pathway/genome database)

Identifier: PWY-5826
Pathway class: Toxin Biosynthesis
Expected taxonomic range: Embryophyta
Expected taxonomic range: Embryophyta
References: PMID 13144762, 16099087, 15721943

Summary (from the reference record of this pathway):
Hypoglycin A and hypoglycin B were originally identified as bioactive compounds in the ackee plant (Blighia sapida) [PMID 13144762]. These plants produce ackee fruit, the national fruit of Jamaica. Although this fruit is safe to eat when ripe, ingestion of the unripe fruit may contribute to a suite of symptoms known as "vomiting disease" that can even cause death in extreme cases [PMID 16099087]. Hypoglycin A appears to be a primary causative agent; it is present in the portion of the fruit that is consumed (the arillus), but its levels drop more than 10-fold during the ripening process. When hypoglycin A is ingested by an animal, it is converted to methylene-cyclopropyl-acetyl-coenzyme A, which can irreversibly bind to flavin-adenine-dinucleotide and interfere with the complete beta-oxidation of fatty acids [PMID 16099087]. Although enzymatic activities have been detected in ackee plants for the final two steps of the hypoglycin biosynthetic pathway, many of the steps are hypothetical and await further characterization. Some general evidence for this pathway is provided by radiotracer studies. For instance, radio-labeled threonine can be incorporated in hypoglycin A. Radio-labeled methionine can also be incorporated, but, it is hypothesized to act as the methyl donor to 2-oxobutanoate. In addition, incorporation of radiolabeled acetate into hypoglycin A is predicted to occur through the conversion of acetate to acetyl-CoA. Acetyl-CoA is then hypothesized to react with 2-oxohexa-4,5-cyclopropyl-5-enoate. Additional enzymatic assays using ackee protein extracts suggest the presence of an enzyme capable of performing this reaction to produce 3-hydroxy-3-carboxy-4,5-cyclopropylhex-5-enoate, but the precursor compound could not be isolated for in vitro assays. In general, most of the intermediates in this proposed pathway have not been isolated, and the steps in the pathway from 3-hydroxy-3-carboxy-4,5-cyclopropylhex-5-enoate to beta-methylenecyclopropyl pyruvate are only suggested by analogy to the leucine biosynthetic pathway [PMID 13978769]. A study in the related species, Billia hippocastanum led to the hypothesis that MCPG could also be used as a precursor for hypoglycin, but this has not been studied in ackee plants. Production of hypoglycin A and B occurs in a number of other plants, including Billia hippocastanum and several species in the genus Acer, including sycamore (Acer pseudoplatanus). Studying the biosynthesis of these compounds may have more widespread importance because hypoglycin A and B are part of a larger family of oligopeptide and other amino acid derivatives produced in plants. For example, γ-glutamyl peptides similar to hypoglycin B serve as precursors for a number of flavor compounds in onion, and a γ-glutamyltranspeptidase has been identified in this species [PMID 15721943]. There may be considerable opportunities for the identification of common compounds and similar enzymes found by simultaneous study of these related pathways.

Reaction steps:
1. L-threonine => (Z)-2-aminobutenoate + H2O (RXN-15122)
   no enzyme is linked to this step in the database
2. (Z)-2-aminobutenoate => 2-iminobutanoate (RXN-15121; spontaneous)
3. 2-iminobutanoate + H2O => 2-oxobutanoate + ammonium (EC 3.5.99.10; RXN-15123; spontaneous)
   enzyme: 2-iminobutanoate/2-iminopropanoate deaminase, encoded by Zm00037ab327120
4. 2-oxobutanoate => 5-hydroxy-2-oxopentanoate (RXN-9167)
   no enzyme is linked to this step in the database
5. 5-hydroxy-2-oxopentanoate => 2-oxopent-4-enoate + H2O (RXN-9168)
   no enzyme is linked to this step in the database
6. 2-oxopent-4-enoate + an oxidized electron carrier => 2-oxopenta-3,4-dienoate + a reduced two electron carrier (EC 1; RXN-9169)
   no enzyme is linked to this step in the database
7. 2-oxopenta-3,4-dienoate => 2-oxohexa-4,5-cyclopropyl-5-enoate (RXN-9170)
   no enzyme is linked to this step in the database
8. 2-oxohexa-4,5-cyclopropyl-5-enoate + acetyl-CoA + H2O => H+ + 3-hydroxy-3-carboxy-4,5-cyclopropylhex-5-enoate + coenzyme A (EC 2.3.3.-; RXN-9171)
   no enzyme is linked to this step in the database
9. 3-hydroxy-3-carboxy-4,5-cyclopropylhex-5-enoate => 2-hydroxy-3-carboxy-4,5-cyclopropylhex-5-enoate (EC 5.4.4.-; RXN-9172)
   no enzyme is linked to this step in the database
10. 2-hydroxy-3-carboxy-4,5-cyclopropylhex-5-enoate + an oxidized electron carrier => 2-oxo-3-carboxy-4,5-cyclopropylhex-5-enoate + a reduced two electron carrier (EC 1.1.-.-; RXN-9173)
   no enzyme is linked to this step in the database
11. H+ + 2-oxo-3-carboxy-4,5-cyclopropylhex-5-enoate => beta-methylenecyclopropyl pyruvate + CO2 (EC 4.1.1.-; RXN-9174)
   no enzyme is linked to this step in the database
12. beta-methylenecyclopropyl pyruvate + L-alanine <=> hypoglycin A + pyruvate (EC 2.6.1.-; RXN-9175)
   no enzyme is linked to this step in the database
13. glutathione + hypoglycin A => hypoglycin B + L-cysteinylglycine (EC 2.3.2.2; RXN-9157)
   enzyme: gamma-glutamyltransferase, encoded by Zm00037ab081270, Zm00037ab118220, Zm00037ab302840, Zm00037ab340100
14. 2-oxohexa-4,5-cyclopropyl-5-enoate + an aminated amino group donor <=> L-α-(methylenecyclopropyl)-glycine + a deaminated amino group donor (EC 2.6.1.-; RXN-9189)
   no enzyme is linked to this step in the database
   follows step 7

Genes (5): Zm00037ab327120, Zm00037ab081270, Zm00037ab118220, Zm00037ab302840, Zm00037ab340100
